Glycerophospholipid metabolism in Ferroplasma acidiphilum

Class: Membrane lipid metabolism. Proteins placed by automatic annotation (unreviewed entries).

Member: sn-glycerol-1-phosphate dehydrogenase (EC 1.1.1.261). Genes: egsA (FAD_0289, A0A1V0N293)
  sn-glycerol 1-phosphate + NADP(+) = dihydroxyacetone phosphate + NADPH + H(+) [RHEA:21416]
  sn-glycerol 1-phosphate + NAD(+) = dihydroxyacetone phosphate + NADH + H(+) [RHEA:21412]
Member: phosphoglycerol geranylgeranyltransferase (EC 2.5.1.41). Genes: FAD_1427 (A0A1V0N5B0)
  sn-glycerol 1-phosphate + (2E,6E,10E)-geranylgeranyl diphosphate = sn-3-O-(geranylgeranyl)glycerol 1-phosphate + diphosphate [RHEA:23404]
Member: CDP-2,3-bis-(O-geranylgeranyl)-sn-glycerol synthase (EC 2.7.7.67). Genes: carS (FAD_0022, A0A1V0N1I4)
  2,3-bis-O-(geranylgeranyl)-sn-glycerol 1-phosphate + CTP + H(+) = CDP-2,3-bis-O-(geranylgeranyl)-sn-glycerol + diphosphate [RHEA:25690]
Member: 2,3-bis-O-geranylgeranyl-sn-glycerol 1-phosphate reductase [NAD(P)H] (EC 1.3.1.101). Genes: FAD_1079 (A0A1V0N495)
  a 2,3-bis-O-phytanyl-sn-glycerol 1-phospholipid + 8 A = a 2,3-bis-O-(geranylgeranyl)-sn-glycerol 1-phospholipid + 8 AH2 [RHEA:64376]
  CDP-2,3-bis-O-(geranylgeranyl)-sn-glycerol + 8 AH2 = CDP-2,3-bis-O-(phytanyl)-sn-glycerol + 8 A [RHEA:84207]
  archaetidylserine + 8 AH2 = 2,3-bis-O-phytanyl-sn-glycero-3-phospho-L-serine + 8 A [RHEA:84215]
  2,3-bis-O-(phytanyl)-sn-glycerol 1-phosphate + 8 NADP(+) = 2,3-bis-O-(geranylgeranyl)-sn-glycerol 1-phosphate + 8 NADPH + 8 H(+) [RHEA:36035]
  2,3-bis-O-(phytanyl)-sn-glycerol 1-phosphate + 8 NAD(+) = 2,3-bis-O-(geranylgeranyl)-sn-glycerol 1-phosphate + 8 NADH + 8 H(+) [RHEA:36039]
